Serine biosynthesis in Halohasta litchfieldiae tADL

Genome GCF_002788215.1 (Euryarchaeota); 3 of 4 orthologous groups present.

- SerA, Phosphoglycerate dehydrogenase (COG0111; EC 1.1.1.95): HALTADL_RS00455 (WP_089671479.1, 325 aa), HALTADL_RS01545 (WP_089672266.1, 325 aa), HALTADL_RS03350 (WP_089672879.1, 321 aa), HALTADL_RS03480 (WP_089672855.1, 316 aa), HALTADL_RS05980 (WP_089673438.1, 315 aa), HALTADL_RS09950 (WP_089671768.1, 528 aa), HALTADL_RS12910 (WP_089673039.1, 305 aa), HALTADL_RS13045 (WP_245708440.1, 390 aa)
  (2R)-3-phosphoglycerate + NAD(+) = 3-phosphooxypyruvate + NADH + H(+)
- SerB, Phosphoserine phosphatase (COG0560; EC 3.1.3.3): HALTADL_RS09955 (WP_089671769.1, 217 aa)
  (1) O-phospho-L-serine + H2O = L-serine + phosphate. (2) O-phospho-D-serine + H2O = D-serine + phosphate
- GlyA, Glycine/serine hydroxymethyltransferase (COG0112; EC 2.1.2.1): HALTADL_RS15245 (WP_089670789.1, 415 aa)
  (6R)-5,10-methylene-5,6,7,8-tetrahydrofolate + glycine + H2O = (6S)-5,6,7,8-tetrahydrofolate + L-serine
Not found in this genome: SerC (COG1932)
